Nitrogen metabolism in Chimaeribacter arupi
Subsystem of 2060066.9 (emmamglass/ProbioticsAndWomensHealth), a genome-scale metabolic model of Chimaeribacter arupi. It holds 7 reactions and 14 genes.
The model file names no subsystems; reactions are grouped by the subsystem or pathway that their identifiers have in BiGG, VMH, KEGG or MetaCyc, so a group may be only a fragment of its pathway.
The model names genes by KEGG entries, such as geo:Geob_2455. These are probably homologs, not this organism's own genes.

- N2 + 8 Reducedferredoxin + 16 H2O + 16 ATP <-> 8 Oxidizedferredoxin + H2 + 16 ADP + 16 Phosphate + 2 NH3 + 6 H+ in the cytosol. reduced ferredoxin:dinitrogen oxidoreductase (ATP-hydrolysing) (EC 1.18.6.1), encoded by geo:Geob_2455.
- Ethylnitronate + O2 + H+ + FMNH2 <-> H2O + FMN + Acetaldehyde + Nitrite in the cytosol. ethylnitronate:oxygen 2-oxidoreductase (nitrite-forming) (EC 1.13.12.16), encoded by bao:BAMF_2926.
- 3 NADH + 4 H+ + Nitrite -> NH4OH + H2O + 3 NAD in the cytosol. ammonium-hydroxide:NADP+ oxidoreductase (EC 1.7.1.4), encoded by raq:Rahaq2_0295 or smw:SMWW4_v1c45500 or scya:EJ357_14775 or serm:CLM71_13905.
- H+ + Nitrite + Cytochrome c2+ <-> NO + H2O + Cytochrome c3+ in the cytosol. Nitrite Reductase (No-Forming) (EC 1.7.2.1), encoded by smur:BWP33_05350.
- 2 H2O + NH3 + 6 Cytochrome c3+ <-> 7 H+ + Nitrite + 6 Cytochrome c2+ in the cytosol. ammonia:ferricytochrome-c oxidoreductase (EC 1.7.2.2), encoded by prag:EKN56_20175 or cyo:CD187_22175.
- Oxidized azurin + H2O + NO <-> Reduced azurin + H+ + Nitrite in the cytosol. Nitric-Oxide:Oxidized Azurin Oxidoreductase (EC 1.7.2.1), encoded by smur:BWP33_05350.
- Carbamate + ATP <-> ADP + Carbamoylphosphate in the cytosol. ATP:carbamate phosphotransferase (EC 2.7.2.2), encoded by sfj:SAMEA4384070_0736 or esc:Entcl_3900 or haxi:HAALTHF_04080n or celz:E5225_11770 or smar:SM39_0027.